# Protein modification > glycosylation > N-linked glycosylation > dolichol-phosphate-linked oligosaccharide precursor assembly > UDP-N-acetylglucosamine-phosphate transferase (ALG7)

Organism: Zea mays
Source: MapMan bin assignment (MapMan store resource 537)

Genes assigned to this bin (2):
- LOC100281216 (UDP-N-acetylglucosamine--dolichyl-phosphate N-acetylglucosaminephosphotransferase)
- LOC100274497 (uncharacterized LOC100274497)

Identifier: 18.1.1.4.1
Parent bin: Protein modification > glycosylation > N-linked glycosylation > dolichol-phosphate-linked oligosaccharide precursor assembly
